One subsystem of EMBL GEMs Caldanaerobius polysaccharolyticus DSM 13641, a genome-scale metabolic model of Caldanaerobius polysaccharolyticus DSM 13641: 113 reactions and 33 genes.
The model file names no subsystems; reactions are grouped by the subsystem or pathway that their identifiers have in BiGG, VMH, KEGG or MetaCyc, so a group may be only a fragment of its pathway.

1. 3-oxoacyl-[acyl-carrier-protein] reductase (n-C4:0), EC 1.1.1.100
   Acetoacetyl-ACP + H+ + NADPH <-> (3R)-3-Hydroxyacyl-[acyl-carrier protein] + NADP+  (cytosol)
   Genes: WP_026486138.1 or WP_026487228.1 or WP_035171972.1

2. 3-hydroxyacyl-[acyl-carrier-protein] dehydratase (n-C4:0), EC 4.2.1.58
   (3R)-3-Hydroxyacyl-[acyl-carrier protein] -> But-2-enoyl-[acyl-carrier protein] + H2O  (cytosol)
   Genes: WP_026486357.1

3. Enoyl-[acyl-carrier-protein] reductase (NADH) (n-C4:0), EC 2.3.1.-
   But-2-enoyl-[acyl-carrier protein] + H+ + NADH -> Butyryl-ACP (n-C4:0ACP) + NAD+  (cytosol)
   Genes: WP_026487226.1

4. 3-oxoacyl-[acyl-carrier-protein] synthase (n-C6:0), EC 2.3.1.86
   Butyryl-ACP (n-C4:0ACP) + H+ + Malonyl-[acyl-carrier protein] -> 3-Oxohexanoyl-[acyl-carrier protein] + Acyl carrier protein + CO2  (cytosol)
   Genes: WP_026487225.1 or WP_026487230.1

5. 3-oxoacyl-[acyl-carrier-protein] reductase (n-C6:0), EC 2.3.1.86
   3-Oxohexanoyl-[acyl-carrier protein] + H+ + NADPH <-> (R)-3-Hydroxyhexanoyl-[acyl-carrier protein] + NADP+  (cytosol)
   Genes: WP_026486138.1 or WP_026487228.1 or WP_035171972.1

6. 3-hydroxyacyl-[acyl-carrier-protein] dehydratase (n-C6:0), EC 4.2.1.59
   (R)-3-Hydroxyhexanoyl-[acyl-carrier protein] -> H2O + Trans-Hex-2-enoyl-[acyl-carrier protein]  (cytosol)
   Genes: WP_026486357.1

7. Enoyl-[acyl-carrier-protein] reductase (NADH) (n-C6:0), EC 2.3.1.-
   H+ + NADH + Trans-Hex-2-enoyl-[acyl-carrier protein] -> Hexanoyl-ACP (n-C6:0ACP) + NAD+  (cytosol)
   Genes: WP_026487226.1

8. 3-oxoacyl-[acyl-carrier-protein] synthase (n-C8:0), EC 2.3.1.86
   H+ + Hexanoyl-ACP (n-C6:0ACP) + Malonyl-[acyl-carrier protein] -> 3-Oxooctanoyl-[acyl-carrier protein] + Acyl carrier protein + CO2  (cytosol)
   Genes: WP_026487225.1 or WP_026487230.1

9. 3-oxoacyl-[acyl-carrier-protein] reductase (n-C8:0), EC 2.3.1.86
   3-Oxooctanoyl-[acyl-carrier protein] + H+ + NADPH <-> (R)-3-Hydroxyoctanoyl-[acyl-carrier protein] + NADP+  (cytosol)
   Genes: WP_026486138.1 or WP_026487228.1 or WP_035171972.1

10. 3-hydroxyacyl-[acyl-carrier-protein] dehydratase (n-C8:0), EC 4.2.1.59
   (R)-3-Hydroxyoctanoyl-[acyl-carrier protein] -> H2O + Trans-Oct-2-enoyl-[acyl-carrier protein]  (cytosol)
   Genes: WP_026486357.1

11. Enoyl-[acyl-carrier-protein] reductase (NADH) (n-C8:0), EC 2.3.1.-
   H+ + NADH + Trans-Oct-2-enoyl-[acyl-carrier protein] -> NAD+ + Octanoyl-ACP (n-C8:0ACP)  (cytosol)
   Genes: WP_026487226.1

12. 3-oxoacyl-[acyl-carrier-protein] synthase (n-C10:0), EC 2.3.1.86
   H+ + Malonyl-[acyl-carrier protein] + Octanoyl-ACP (n-C8:0ACP) -> 3-Oxodecanoyl-[acyl-carrier protein] + Acyl carrier protein + CO2  (cytosol)
   Genes: WP_026487225.1 or WP_026487230.1

13. 3-oxoacyl-[acyl-carrier-protein] reductase (n-C10:0), EC 2.3.1.86
   3-Oxodecanoyl-[acyl-carrier protein] + H+ + NADPH <-> (R)-3-Hydroxydecanoyl-[acyl-carrier protein] + NADP+  (cytosol)
   Genes: WP_026486138.1 or WP_026487228.1 or WP_035171972.1

14. 3-hydroxyacyl-[acyl-carrier-protein] dehydratase (n-C10:0), EC 4.2.1.59
   (R)-3-Hydroxydecanoyl-[acyl-carrier protein] -> H2O + Trans-Dec-2-enoyl-[acyl-carrier protein]  (cytosol)
   Genes: WP_026486357.1

15. Enoyl-[acyl-carrier-protein] reductase (NADH) (n-C10:0), EC 2.3.1.-
   H+ + NADH + Trans-Dec-2-enoyl-[acyl-carrier protein] -> Decanoyl-ACP (n-C10:0ACP) + NAD+  (cytosol)
   Genes: WP_026487226.1

16. 3-oxoacyl-[acyl-carrier-protein] synthase (n-C12:0), EC 2.3.1.86
   Decanoyl-ACP (n-C10:0ACP) + H+ + Malonyl-[acyl-carrier protein] -> 3-Oxododecanoyl-[acyl-carrier protein] + Acyl carrier protein + CO2  (cytosol)
   Genes: WP_026487225.1 or WP_026487230.1

17. 3-oxoacyl-[acyl-carrier-protein] reductase (n-C12:0), EC 2.3.1.86
   3-Oxododecanoyl-[acyl-carrier protein] + H+ + NADPH <-> (R)-3-Hydroxydodecanoyl-[acyl-carrier protein] + NADP+  (cytosol)
   Genes: WP_026486138.1 or WP_026487228.1 or WP_035171972.1

18. 3-hydroxyacyl-[acyl-carrier-protein] dehydratase (n-C12:0), EC 4.2.1.59
   (R)-3-Hydroxydodecanoyl-[acyl-carrier protein] -> H2O + Trans-Dodec-2-enoyl-[acyl-carrier protein]  (cytosol)
   Genes: WP_026486357.1

19. Enoyl-[acyl-carrier-protein] reductase (NADH) (n-C12:0), EC 2.3.1.-
   H+ + NADH + Trans-Dodec-2-enoyl-[acyl-carrier protein] -> Dodecanoyl-ACP (n-C12:0ACP) + NAD+  (cytosol)
   Genes: WP_026487226.1

20. 3-oxoacyl-[acyl-carrier-protein] synthase (n-C14:0), EC 2.3.1.86
   Dodecanoyl-ACP (n-C12:0ACP) + H+ + Malonyl-[acyl-carrier protein] -> 3-Oxotetradecanoyl-[acyl-carrier protein] + Acyl carrier protein + CO2  (cytosol)
   Genes: WP_026487225.1 or WP_026487230.1

21. 3-oxoacyl-[acyl-carrier-protein] reductase (n-C14:0), EC 2.3.1.86
   3-Oxotetradecanoyl-[acyl-carrier protein] + H+ + NADPH <-> (R)-3-Hydroxytetradecanoyl-[acyl-carrier protein] + NADP+  (cytosol)
   Genes: WP_026486138.1 or WP_026487228.1 or WP_035171972.1

22. 3-hydroxyacyl-[acyl-carrier-protein] dehydratase (n-C14:0), EC 4.2.1.59
   (R)-3-Hydroxytetradecanoyl-[acyl-carrier protein] -> H2O + Trans-Tetradec-2-enoyl-[acyl-carrier protein]  (cytosol)
   Genes: WP_026486357.1

23. Enoyl-[acyl-carrier-protein] reductase (NADH) (n-C14:0), EC 2.3.1.-
   H+ + NADH + Trans-Tetradec-2-enoyl-[acyl-carrier protein] -> Myristoyl-ACP (n-C14:0ACP) + NAD+  (cytosol)
   Genes: WP_026487226.1

24. 3-oxoacyl-[acyl-carrier-protein] synthase (n-C16:0), EC 2.3.1.86
   H+ + Malonyl-[acyl-carrier protein] + Myristoyl-ACP (n-C14:0ACP) -> 3-Oxohexadecanoyl-[acyl-carrier protein] + Acyl carrier protein + CO2  (cytosol)
   Genes: WP_026487225.1 or WP_026487230.1

25. 3-oxoacyl-[acyl-carrier-protein] reductase (n-C16:0), EC 2.3.1.86
   3-Oxohexadecanoyl-[acyl-carrier protein] + H+ + NADPH <-> R-3-hydroxypalmitoyl-[acyl-carrier protein] + NADP+  (cytosol)
   Genes: WP_026486138.1 or WP_026487228.1 or WP_035171972.1

26. 3-hydroxyacyl-[acyl-carrier-protein] dehydratase (n-C16:0), EC 4.2.1.59
   R-3-hydroxypalmitoyl-[acyl-carrier protein] -> H2O + Trans-Hexadec-2-enoyl-[acyl-carrier protein]  (cytosol)
   Genes: WP_026486357.1

27. Enoyl-[acyl-carrier-protein] reductase (NADH) (n-C16:0), EC 1.3.1.9
   H+ + NADH + Trans-Hexadec-2-enoyl-[acyl-carrier protein] -> NAD+ + Palmitoyl-ACP (n-C16:0ACP)  (cytosol)
   Genes: WP_026487226.1

28. 3-oxoacyl-[acyl-carrier-protein] synthase (n-C18:0), EC 2.3.1.41
   H+ + Malonyl-[acyl-carrier protein] + Palmitoyl-ACP (n-C16:0ACP) -> 3-Oxooctadecanoyl-[acyl-carrier protein] + Acyl carrier protein + CO2  (cytosol)
   Genes: WP_026487225.1 or WP_026487230.1

29. 3-oxoacyl-[acyl-carrier-protein] reductase (n-C18:0), EC 1.1.1.100
   3-Oxooctadecanoyl-[acyl-carrier protein] + H+ + NADPH <-> (R)-3-Hydroxyoctadecanoyl-[acyl-carrier protein] + NADP+  (cytosol)
   Genes: WP_026486138.1 or WP_026487228.1 or WP_035171972.1

30. 3-hydroxyacyl-[acyl-carrier-protein] dehydratase (n-C18:0), EC 4.2.1.61
   (R)-3-Hydroxyoctadecanoyl-[acyl-carrier protein] -> H2O + Trans-octadec-2-enoyl-[acyl-carrier protein]  (cytosol)
   Genes: WP_026486357.1

31. Enoyl-[acyl-carrier-protein] reductase (NADH) (n-C18:0), EC 1.3.1.9
   H+ + NADH + Trans-octadec-2-enoyl-[acyl-carrier protein] -> NAD+ + Octadecanoyl-ACP (n-C18:0ACP)  (cytosol)
   Genes: WP_026487226.1

32. Acyl-[acyl-carrier-protein] synthetase  (n-C14:1), EC 6.2.1.20
   Acyl carrier protein + ATP + Tetradecenoate (n-C14:1) -> AMP + Diphosphate + Cis-tetradec-7-enoyl-[acyl-carrier protein] (n-C14:1)  (cytosol)

33. 3-oxoacyl-[acyl-carrier-protein] synthase (n-C16:1), EC 2.3.1.41
   H+ + Malonyl-[acyl-carrier protein] + Cis-tetradec-7-enoyl-[acyl-carrier protein] (n-C14:1) -> 3-oxo-cis-palm-9-eoyl-[acyl-carrier protein] + Acyl carrier protein + CO2  (cytosol)
   Genes: WP_026487225.1 or WP_026487230.1

34. 3-oxoacyl-[acyl-carrier-protein] reductase (n-C16:1), EC 1.1.1.100
   3-oxo-cis-palm-9-eoyl-[acyl-carrier protein] + H+ + NADPH -> (R)-3-hydroxy-cis-palm-9-eoyl-[acyl-carrier protein] + NADP+  (cytosol)
   Genes: WP_026486138.1 or WP_026487228.1 or WP_035171972.1

35. 3-hydroxyacyl-[acyl-carrier-protein] dehydratase (n-C16:1), EC 4.2.1.61
   (R)-3-hydroxy-cis-palm-9-eoyl-[acyl-carrier protein] -> H2O + Trans-3-cis-9-palmitoleoyl-[acyl-carrier protein]  (cytosol)
   Genes: WP_026486357.1

36. Enoyl-[acyl-carrier-protein] reductase (NADH) (n-C16:1), EC 1.3.1.9
   H+ + NADH + Trans-3-cis-9-palmitoleoyl-[acyl-carrier protein] -> Cis-hexadec-9-enoyl-[acyl-carrier protein] (n-C16:1) + NAD+  (cytosol)
   Genes: WP_026487226.1

37. 3-oxoacyl-[acyl-carrier-protein] synthase (n-C18:1), EC 2.3.1.179
   H+ + Cis-hexadec-9-enoyl-[acyl-carrier protein] (n-C16:1) + Malonyl-[acyl-carrier protein] -> 3-oxo-cis-vacc-11-enoyl-[acyl-carrier protein] + Acyl carrier protein + CO2  (cytosol)
   Genes: WP_026487225.1 or WP_026487230.1

38. 3-oxoacyl-[acyl-carrier-protein] reductase (n-C18:1), EC 1.1.1.100
   3-oxo-cis-vacc-11-enoyl-[acyl-carrier protein] + H+ + NADPH -> (R)-3-hydroxy-cis-vacc-11-enoyl-[acyl-carrier protein] + NADP+  (cytosol)
   Genes: WP_026486138.1 or WP_026487228.1 or WP_035171972.1

39. 3-hydroxyacyl-[acyl-carrier-protein] dehydratase (n-C18:1), EC 4.2.1.61
   (R)-3-hydroxy-cis-vacc-11-enoyl-[acyl-carrier protein] -> H2O + Trans-3-cis-11-vacceoyl-[acyl-carrier protein]  (cytosol)
   Genes: WP_026486357.1

40. Enoyl-[acyl-carrier-protein] reductase (NADH) (n-C18:1), EC 1.3.1.9
   H+ + NADH + Trans-3-cis-11-vacceoyl-[acyl-carrier protein] -> NAD+ + Cis-octadec-11-enoyl-[acyl-carrier protein] (n-C18:1)  (cytosol)
   Genes: WP_026487226.1

41. Acyl-[acyl-carrier-protein] synthetase  (n-C16:0), EC 6.2.1.20
   Acyl carrier protein + ATP + Hexadecanoate (n-C16:0) -> AMP + Palmitoyl-ACP (n-C16:0ACP) + Diphosphate  (cytosol)

42. Acyl-[acyl-carrier-protein] synthetase  (n-C18:1)
   Acyl carrier protein + ATP + Octadecenoate (n-C18:1) -> AMP + Cis-octadec-11-enoyl-[acyl-carrier protein] (n-C18:1) + Diphosphate  (cytosol)

43. Acyl-[acyl-carrier-protein] synthetase  (n-C18:0), EC 6.2.1.20
   Acyl carrier protein + ATP + Octadecanoate (n-C18:0) -> AMP + Octadecanoyl-ACP (n-C18:0ACP) + Diphosphate  (cytosol)

44. Acyl-[acyl-carrier-protein] synthetase  (n-C12:0), EC 6.2.1.
   Acyl carrier protein + ATP + Dodecanoate (n-C12:0) -> AMP + Dodecanoyl-ACP (n-C12:0ACP) + Diphosphate  (cytosol)

45. Acyl-[acyl-carrier-protein] synthetase  (n-C10:0), EC 6.2.1.20
   Acyl carrier protein + ATP + Decanoate (n-C10:0) -> AMP + Decanoyl-ACP (n-C10:0ACP) + Diphosphate  (cytosol)

46. Acyl-[acyl-carrier-protein] synthetase  (n-C8:0), EC 6.2.1.
   Acyl carrier protein + ATP + Octanoate (n-C8:0) -> AMP + Octanoyl-ACP (n-C8:0ACP) + Diphosphate  (cytosol)

47. Trans-2-decenoyl-ACP isomerase
   Trans-Dec-2-enoyl-[acyl-carrier protein] <-> Cis-dec-3-enoyl-[acyl-carrier protein] (n-C10:1)  (cytosol)

48. 3-oxoacyl-[acyl-carrier-protein] synthase (n-C12:1), EC 2.3.1.41
   Cis-dec-3-enoyl-[acyl-carrier protein] (n-C10:1) + H+ + Malonyl-[acyl-carrier protein] -> 3-oxo-cis-dodec-5-enoyl-[acyl-carrier protein] + Acyl carrier protein + CO2  (cytosol)
   Genes: WP_026487225.1 or WP_026487230.1

49. 3-oxoacyl-[acyl-carrier-protein] reductase (n-C12:1), EC 1.1.1.100
   3-oxo-cis-dodec-5-enoyl-[acyl-carrier protein] + H+ + NADPH -> (R)-3-hydroxy-cis-dodec-5-enoyl-[acyl-carrier protein] + NADP+  (cytosol)
   Genes: WP_026486138.1 or WP_026487228.1 or WP_035171972.1

50. 3-hydroxyacyl-[acyl-carrier-protein] dehydratase (n-C12:1), EC 4.2.1.61
   (R)-3-hydroxy-cis-dodec-5-enoyl-[acyl-carrier protein] -> H2O + Trans-3-cis-5-dodecenoyl-[acyl-carrier protein]  (cytosol)
   Genes: WP_026486357.1

51. Enoyl-[acyl-carrier-protein] reductase (NADH) (n-C12:1), EC 1.3.1.9
   H+ + NADH + Trans-3-cis-5-dodecenoyl-[acyl-carrier protein] -> Cis-dodec-5-enoyl-[acyl-carrier protein] (n-C12:1) + NAD+  (cytosol)
   Genes: WP_026487226.1

52. 3-oxoacyl-[acyl-carrier-protein] synthase (n-C14:1), EC 2.3.1.41
   Cis-dodec-5-enoyl-[acyl-carrier protein] (n-C12:1) + H+ + Malonyl-[acyl-carrier protein] -> 3-oxo-cis-myristol-7-eoyl-[acyl-carrier protein] + Acyl carrier protein + CO2  (cytosol)
   Genes: WP_026487225.1 or WP_026487230.1

53. 3-oxoacyl-[acyl-carrier-protein] reductase (n-C14:1), EC 1.1.1.100
   3-oxo-cis-myristol-7-eoyl-[acyl-carrier protein] + H+ + NADPH -> (R)-3-hydroxy-cis-myristol-7-eoyl-[acyl-carrier protein] + NADP+  (cytosol)
   Genes: WP_026486138.1 or WP_026487228.1 or WP_035171972.1

54. 3-hydroxyacyl-[acyl-carrier-protein] dehydratase (n-C14:1), EC 4.2.1.61
   (R)-3-hydroxy-cis-myristol-7-eoyl-[acyl-carrier protein] -> H2O + Trans-3-cis-7-myristoleoyl-[acyl-carrier protein]  (cytosol)
   Genes: WP_026486357.1

55. Enoyl-[acyl-carrier-protein] reductase (NADH) (n-C14:1), EC 1.3.1.9
   H+ + NADH + Trans-3-cis-7-myristoleoyl-[acyl-carrier protein] -> NAD+ + Cis-tetradec-7-enoyl-[acyl-carrier protein] (n-C14:1)  (cytosol)
   Genes: WP_026487226.1

56. D-alanine-D-alanine ligase (reversible), EC 6.3.2.4
   2 D-Alanine + ATP <-> ADP + D-Alanyl-D-alanine + H+ + Phosphate  (cytosol)
   Genes: WP_026487045.1

57. UDP-N-acetylmuramoyl-L-alanyl-D-glutamyl-meso-2,6-diaminopimeloyl-D-alanyl-D-alanine synthetase, EC 6.3.2.10
   D-Alanyl-D-alanine + ATP + UDP-N-acetylmuramoyl-L-alanyl-D-gamma-glutamyl-meso-2,6-diaminopimelate -> ADP + H+ + Phosphate + UDP-N-acetylmuramoyl-L-alanyl-D-glutamyl-meso-2,6-diaminopimeloyl-D-alanyl-D-alanine  (cytosol)
   Genes: WP_026485530.1

58. Phospho-N-acetylmuramoyl-pentapeptide-transferase (meso-2,6-diaminopimelate), EC 2.7.8.13
   Undecaprenyl phosphate + UDP-N-acetylmuramoyl-L-alanyl-D-glutamyl-meso-2,6-diaminopimeloyl-D-alanyl-D-alanine -> Undecaprenyl-diphospho-N-acetylmuramoyl-L-alanyl-D-glutamyl-meso-2,6-diaminopimeloyl-D-alanyl-D-alanine + UMP  (cytosol)
   Genes: WP_026485531.1

59. UDP-N-acetylglucosamine-N-acetylmuramyl-(pentapeptide)pyrophosphoryl-undecaprenol N-acetylglucosamine transferase, EC 2.4.1.227
   UDP-N-acetyl-D-glucosamine + Undecaprenyl-diphospho-N-acetylmuramoyl-L-alanyl-D-glutamyl-meso-2,6-diaminopimeloyl-D-alanyl-D-alanine -> H+ + Undecaprenyl-diphospho-N-acetylmuramoyl-(N-acetylglucosamine)-L-ala-D-glu-meso-2,6-diaminopimeloyl-D-ala-D-ala + UDP  (cytosol)
   Genes: WP_026486136.1 or WP_026486398.1

60. PBP substrate translocator
   Undecaprenyl-diphospho-N-acetylmuramoyl-(N-acetylglucosamine)-L-ala-D-glu-meso-2,6-diaminopimeloyl-D-ala-D-ala [cytosol] <-> Undecaprenyl-diphospho-N-acetylmuramoyl-(N-acetylglucosamine)-L-ala-D-glu-meso-2,6-diaminopimeloyl-D-ala-D-ala [extracellular space]
   Genes: WP_026485535.1

61. Murein polymerizing transglycosylase 2 (three linked units)
   Two linked disacharide pentapeptide murein units (uncrosslinked, middle of chain) + Undecaprenyl-diphospho-N-acetylmuramoyl-(N-acetylglucosamine)-L-ala-D-glu-meso-2,6-diaminopimeloyl-D-ala-D-ala -> H+ + Three linked disacharide pentapeptide murein units (uncrosslinked, middle of chain) + Undecaprenyl diphosphate  (extracellular space)
   Genes: WP_051585815.1

62. Murein crosslinking transpeptidase 1A:(A2pm->D-ala) (periplasm)
   Three linked disacharide pentapeptide murein units (uncrosslinked, middle of chain) -> 2 D-Alanine + Three disacharide linked murein units (pentapeptide crosslinked tetrapeptide (A2pm->D-ala) tetrapeptide corsslinked tetrapeptide (A2pm->D-ala)) (middle of chain)  (extracellular space)
   Genes: WP_051585815.1

63. Murein D,D-carboxypeptidase (murein5px4px4p) (periplasm), EC 3.4.16.4
   H2O + Three disacharide linked murein units (pentapeptide crosslinked tetrapeptide (A2pm->D-ala) tetrapeptide corsslinked tetrapeptide (A2pm->D-ala)) (middle of chain) -> D-Alanine + Three disacharide linked murein units (tetrapeptide crosslinked tetrapeptide (A2pm->D-ala) & tetrapeptide corsslinked tetrapeptide (A2pm->D-ala)) (middle of chain)  (extracellular space)
   Genes: WP_026487579.1

64. Undecaprenyl-diphosphatase (periplasm)
   H2O + Undecaprenyl diphosphate -> H+ + Phosphate + Undecaprenyl phosphate  (extracellular space)
   Genes: WP_026485729.1

65. Murein polymerizing transglycosylase
   2 Undecaprenyl-diphospho-N-acetylmuramoyl-(N-acetylglucosamine)-L-ala-D-glu-meso-2,6-diaminopimeloyl-D-ala-D-ala -> 2 H+ + Two linked disacharide pentapeptide murein units (uncrosslinked, middle of chain) + 2 Undecaprenyl diphosphate  (extracellular space)
   Genes: WP_051585815.1

66. Murein crosslinking transpeptidase 1A:(A2pm->D-ala) (periplasm)
   Two linked disacharide pentapeptide murein units (uncrosslinked, middle of chain) -> D-Alanine + Two disacharide linked murein units, pentapeptide crosslinked tetrapeptide (A2pm->D-ala) (middle of chain)  (extracellular space)
   Genes: WP_051585815.1

67. Murein D,D-carboxypeptidase (murein5px4p) (periplasm), EC 3.4.16.4
   H2O + Two disacharide linked murein units, pentapeptide crosslinked tetrapeptide (A2pm->D-ala) (middle of chain) -> D-Alanine + Two disacharide linked murein units, tetrapeptide corsslinked tetrapeptide (A2pm->D-ala) (middle of chain)  (extracellular space)
   Genes: WP_026487579.1

68. Murein crosslinking transpeptidase 1B:(A2pm->A2pm) (periplasm)
   Two linked disacharide pentapeptide murein units (uncrosslinked, middle of chain) -> D-Alanyl-D-alanine + Two disacharide linked murein units, pentapeptide corsslinked tripeptide (A2pm->A2pm) (middle of chain)  (extracellular space)
   Genes: WP_051585815.1

69. Murein D,D-carboxypeptidase (murein5p5p) (periplasm), EC 3.4.16.4
   H2O + Two linked disacharide pentapeptide murein units (uncrosslinked, middle of chain) -> D-Alanine + Two linked disacharide pentapeptide and tetrapeptide murein units (uncrosslinked, middle of chain)  (extracellular space)
   Genes: WP_026487579.1

70. Murein D,D-carboxypeptidase (murein5p4p) (periplasm), EC 3.4.16.4
   H2O + Two linked disacharide pentapeptide and tetrapeptide murein units (uncrosslinked, middle of chain) -> D-Alanine + Two linked disacharide tetrapeptide murein units (uncrosslinked, middle of chain)  (extracellular space)
   Genes: WP_026487579.1

71. Fatty-acid-CoA ligase (decanoate transport via vectoral Co-A coupling)
   ATP [cytosol] + CoA [cytosol] + Decanoate (n-C10:0) [periplasm] + H+ [periplasm] -> AMP [cytosol] + Decanoyl-CoA (n-C10:0CoA) [cytosol] + H+ [cytosol] + Diphosphate [cytosol]
   Genes: WP_026486316.1

72. Fatty-acid-CoA thioesterase (decanoate), EC 3.1.2.2
   Decanoyl-CoA (n-C10:0CoA) + H2O -> CoA + Decanoate (n-C10:0) + H+  (cytosol)

73. Fatty-acid-CoA ligase (dodecanoate transport via vectoral Co-A coupling)
   ATP [cytosol] + CoA [cytosol] + Dodecanoate (n-C12:0) [periplasm] + H+ [periplasm] -> AMP [cytosol] + Dodecanoyl-CoA (n-C12:0CoA) [cytosol] + H+ [cytosol] + Diphosphate [cytosol]
   Genes: WP_026486316.1

74. Fatty-acid-CoA thioesterase (dodecanoate), EC 3.1.2.2
   Dodecanoyl-CoA (n-C12:0CoA) + H2O -> CoA + Dodecanoate (n-C12:0) + H+  (cytosol)

75. Fatty-acid-CoA ligase (tetradecanoate transport via vectoral Co-A coupling)
   ATP [cytosol] + CoA [cytosol] + H+ [periplasm] + Tetradecanoate (n-C14:0) [periplasm] -> AMP [cytosol] + H+ [cytosol] + Diphosphate [cytosol] + Tetradecanoyl-CoA (n-C14:0CoA) [cytosol]
   Genes: WP_026486316.1

76. Fatty-acid-CoA thioesterase (tetradecanoate), EC 3.1.2.2
   H2O + Tetradecanoyl-CoA (n-C14:0CoA) -> CoA + H+ + Tetradecanoate (n-C14:0)  (cytosol)

77. Fatty-acid-CoA ligase (tetradecenoate transport via vectoral Co-A coupling)
   ATP [cytosol] + CoA [cytosol] + H+ [periplasm] + Tetradecenoate (n-C14:1) [periplasm] -> AMP [cytosol] + H+ [cytosol] + Diphosphate [cytosol] + Tetradecenoyl-CoA (n-C14:1CoA) [cytosol]
   Genes: WP_026486316.1

78. Fatty-acid-CoA thioesterase (tetradecenoate)
   H2O + Tetradecenoyl-CoA (n-C14:1CoA) -> CoA + H+ + Tetradecenoate (n-C14:1)  (cytosol)

79. Fatty-acid-CoA ligase (hexadecanoate transport via vectoral Co-A coupling)
   ATP [cytosol] + CoA [cytosol] + H+ [periplasm] + Hexadecanoate (n-C16:0) [periplasm] -> AMP [cytosol] + H+ [cytosol] + Palmitoyl-CoA (n-C16:0CoA) [cytosol] + Diphosphate [cytosol]
   Genes: WP_026486316.1

80. Fatty-acid-CoA ligase (hexadecenoate transport via vectoral Co-A coupling)
   ATP [cytosol] + CoA [cytosol] + H+ [periplasm] + Hexadecenoate (n-C16:1) [periplasm] -> AMP [cytosol] + H+ [cytosol] + Hexadecenoyl-CoA (n-C16:1CoA) [cytosol] + Diphosphate [cytosol]
   Genes: WP_026486316.1

81. Fatty-acid-CoA thioesterase (hexadecenoate)
   H2O + Hexadecenoyl-CoA (n-C16:1CoA) -> CoA + H+ + Hexadecenoate (n-C16:1)  (cytosol)

82. Fatty-acid-CoA ligase (octadecanoate transport via vectoral Co-A coupling)
   ATP [cytosol] + CoA [cytosol] + H+ [periplasm] + Octadecanoate (n-C18:0) [periplasm] -> AMP [cytosol] + H+ [cytosol] + Diphosphate [cytosol] + Stearoyl-CoA (n-C18:0CoA) [cytosol]
   Genes: WP_026486316.1

83. Fatty-acid-CoA thioesterase (octadecanoate), EC 3.1.2.2
   H2O + Stearoyl-CoA (n-C18:0CoA) -> CoA + H+ + Octadecanoate (n-C18:0)  (cytosol)

84. Fatty-acid-CoA ligase (octadecenoate transport via vectoral Co-A coupling)
   ATP [cytosol] + CoA [cytosol] + H+ [periplasm] + Octadecenoate (n-C18:1) [periplasm] -> AMP [cytosol] + H+ [cytosol] + Octadecenoyl-CoA (n-C18:1CoA) [cytosol] + Diphosphate [cytosol]
   Genes: WP_026486316.1

85. Fatty-acid-CoA thioesterase (octadecenoate)
   H2O + Octadecenoyl-CoA (n-C18:1CoA) -> CoA + H+ + Octadecenoate (n-C18:1)  (cytosol)

86. Fatty-acid-CoA ligase (hexanoate transport via vectoral Co-A coupling)
   ATP [cytosol] + CoA [cytosol] + H+ [periplasm] + Hexanoate (n-C6:0) [periplasm] -> AMP [cytosol] + H+ [cytosol] + Hexanoyl-CoA (n-C6:0CoA) [cytosol] + Diphosphate [cytosol]
   Genes: WP_026486316.1

87. Fatty-acid-CoA thioesterase (hexanoate)
   H2O + Hexanoyl-CoA (n-C6:0CoA) -> CoA + H+ + Hexanoate (n-C6:0)  (cytosol)

88. Fatty-acid-CoA ligase (octanoate transport via vectoral Co-A coupling)
   ATP [cytosol] + CoA [cytosol] + H+ [periplasm] + Octanoate (n-C8:0) [periplasm] -> AMP [cytosol] + H+ [cytosol] + Octanoyl-CoA (n-C8:0CoA) [cytosol] + Diphosphate [cytosol]
   Genes: WP_026486316.1

89. Fatty-acid-CoA thioesterase (octanoate)
   H2O + Octanoyl-CoA (n-C8:0CoA) -> CoA + H+ + Octanoate (n-C8:0)  (cytosol)

90. Glucosamine-1-phosphate N-acetyltransferase, EC 2.3.1.157
   Acetyl-CoA + D-Glucosamine 1-phosphate -> N-Acetyl-D-glucosamine 1-phosphate + CoA + H+  (cytosol)
   Genes: WP_026487366.1 or WP_035172537.1

91. UDP-N-acetylglucosamine diphosphorylase, EC 2.7.7.23
   N-Acetyl-D-glucosamine 1-phosphate + H+ + UTP -> Diphosphate + UDP-N-acetyl-D-glucosamine  (cytosol)
   Genes: WP_026487366.1 or WP_035172537.1

92. UDP-N-acetylglucosamine 1-carboxyvinyltransferase, EC 2.5.1.7
   Phosphoenolpyruvate + UDP-N-acetyl-D-glucosamine -> Phosphate + UDP-N-acetyl-3-O-(1-carboxyvinyl)-D-glucosamine  (cytosol)
   Genes: WP_026486367.1 or WP_026486443.1

93. UDP-N-acetylenolpyruvoylglucosamine reductase, EC 1.3.1.98
   H+ + NADPH + UDP-N-acetyl-3-O-(1-carboxyvinyl)-D-glucosamine -> NADP+ + UDP-N-acetylmuramate  (cytosol)
   Genes: WP_026486102.1

94. UDP-N-acetylmuramoyl-L-alanine synthetase, EC 6.3.2.8
   L-Alanine + ATP + UDP-N-acetylmuramate -> ADP + H+ + Phosphate + UDP-N-acetylmuramoyl-L-alanine  (cytosol)
   Genes: WP_026487144.1

95. UDP-N-acetylmuramoyl-L-alanyl-D-glutamate synthetase, EC 6.3.2.9
   ATP + D-Glutamate + UDP-N-acetylmuramoyl-L-alanine -> ADP + H+ + Phosphate + UDP-N-acetylmuramoyl-L-alanyl-D-glutamate  (cytosol)
   Genes: WP_026485532.1

96. UDP-N-acetylmuramoyl-L-alanyl-D-glutamyl-meso-2,6-diaminopimelate synthetase, EC 6.3.2.13
   Meso-2,6-Diaminoheptanedioate + ATP + UDP-N-acetylmuramoyl-L-alanyl-D-glutamate -> ADP + H+ + Phosphate + UDP-N-acetylmuramoyl-L-alanyl-D-gamma-glutamyl-meso-2,6-diaminopimelate  (cytosol)
   Genes: WP_026485529.1 or WP_084295149.1

97. Alpha-D-glucose cytidylyltransferase, EC 2.7.7.33
   CTP + D-Glucose 1-phosphate + H+ <-> Diphosphate + CDP-glucose  (cytosol)

98. CDP glucose 4 6 dehydratase, EC 4.2.1.45
   CDP-glucose -> H2O + CDP-4-dehydro-6-deoxy-D-glucose  (cytosol)

99. CDP 4 dehydro 6 deoxyglucose reductase
   H+ + NADH + CDP-4-dehydro-6-deoxy-D-glucose -> H2O + NAD+ + CDP-4-dehydro-3-6-dideoxy-D-glucose  (cytosol)

100. CDP abequose synthase
   H+ + NADH + CDP-4-dehydro-3-6-dideoxy-D-glucose -> NAD+ + CDP-abequose  (cytosol)

101. Glucose-1-phosphate thymidylyltransferase, EC 2.7.7.24
   DTTP + D-Glucose 1-phosphate + H+ -> DTDPglucose + Diphosphate  (cytosol)

102. DTDPglucose 4,6-dehydratase, EC 4.2.1.46
   DTDPglucose -> DTDP-4-dehydro-6-deoxy-D-glucose + H2O  (cytosol)
   Genes: WP_084295102.1

103. DTDP-4-dehydrorhamnose 3,5-epimerase, EC 5.1.3.13
   DTDP-4-dehydro-6-deoxy-D-glucose -> DTDP-4-dehydro-6-deoxy-L-mannose  (cytosol)

104. DTDP-4-dehydrorhamnose reductase, EC 1.1.1.133
   DTDP-4-dehydro-6-deoxy-L-mannose + H+ + NADPH -> DTDP-L-rhamnose + NADP+  (cytosol)

105. UTP-glucose-1-phosphate uridylyltransferase (irreversible), EC 2.7.7.9
   D-Glucose 1-phosphate + H+ + UTP -> Diphosphate + UDPglucose  (cytosol)
   Genes: WP_026485775.1 or WP_026487314.1

106. Glutamine-fructose-6-phosphate transaminase, EC 2.6.1.16
   D-Fructose 6-phosphate + L-Glutamine -> D-Glucosamine 6-phosphate + L-Glutamate  (cytosol)
   Genes: WP_026487425.1

107. Phosphoglucosamine mutase, EC 5.4.2.10
   D-Glucosamine 1-phosphate <-> D-Glucosamine 6-phosphate  (cytosol)
   Genes: WP_026487424.1

108. Glutamate racemase, EC 5.1.1.3
   D-Glutamate <-> L-Glutamate  (cytosol)
   Genes: WP_026487044.1

109. Murein D,D-carboxypeptidase (murein5p3p) (periplasm), EC 3.4.16.4
   H2O + Two linked disacharide pentapeptide and tripeptide murein units (uncrosslinked, middle of chain) -> D-Alanine + Two linked disacharide tetrapeptide and tripeptide murein units (uncrosslinked, middle of chain)  (extracellular space)
   Genes: WP_026487579.1

110. O-antigen Acetyl-Transferase
   Acetyl-CoA + Undecaprenyl diphosphate galactose-rhamnose-mannose-abequose -> CoA + Undecaprenyl diphosphate galactose-rhamnose-mannose-abequose-acetyl  (cytosol)

111. Undecaprenyl-diphosphatase
   H2O + Undecaprenyl diphosphate -> H+ + Phosphate + Undecaprenyl phosphate  (cytosol)
   Genes: WP_026485729.1

112. GDP-mannose phyrophosphatase, EC 3.6.1.21
   GDP-D-mannose + H2O -> GMP + 2 H+ + D-Mannose 1-phosphate  (cytosol)

113. Mannose-1-phosphate guanylyltransferase (GDP), EC 2.7.7.22
   GDP + H+ + D-Mannose 1-phosphate -> GDP-D-mannose + Phosphate  (cytosol)
   Genes: WP_026485645.1

Subsystem: Cell Envelope Biosynthesis